A KEGG organism pathway
Organism: Paracoccus homiensis (Prokaryotes > Bacteria > Alphaproteobacteria > Paracoccus)
The steps and any description are KEGG's general ones. This genome's genes are matched to them by orthology.
Only part of this genome's gene assignments is listed here.

## Genes
- ligA (ACLISE_06550): DNA ligase (NAD+) [K01972; EC 6.5.1.2]
- polA (ACLISE_01390): DNA polymerase I [K02335; EC 2.7.7.7]
- uvrB (ACLISE_10370): excinuclease ABC subunit B [K03702]
- mfd (ACLISE_04710): transcription-repair coupling factor [K03723; EC 5.6.2.4]

This pathway is Nucleotide excision repair - Paracoccus homiensis.
KEGG pathway phoi03420
Class: Genetic Information Processing > Replication and repair
